Type IV secretion system in Kerstersia gyiorum SWMUKG01

Genome GCF_004551665.1 (Betaproteobacteria); 10 of 18 orthologous groups present.

- VirB2, Type IV secretion/DNA transfer system pilin VirB2/TrbC (COG3838): EHF36_RS02055 (WP_240733280.1, 120 aa), EHF36_RS12225 (WP_068370403.1, 127 aa)
- VirB4, Type IV secretion system ATPase VirB4 (COG3451): EHF36_RS02065 (WP_134838003.1, 817 aa)
- VirB9, Type IV secretion/DNA transfer system protein VirB9/TraO/TrbG/CagX (COG3504): EHF36_RS02090 (WP_134838007.1, 324 aa), EHF36_RS05900 (WP_134838250.1, 284 aa), EHF36_RS12195 (WP_134838683.1, 330 aa)
- VirB10, Type IV secretion/DNA transfer system protein VirB10/TraF (COG2948): EHF36_RS02095 (WP_134838008.1, 412 aa), EHF36_RS12190 (WP_134838682.1, 425 aa)
- VirD2, Type IV secretion/DNA transfer system DNA endonuclease (relaxase) VirD2 (COG3843): EHF36_RS02020 (WP_134837996.1, 642 aa), EHF36_RS12355 (WP_134838699.1, 665 aa)
- VirD4, Type IV secretion/DNA transfer system ATPase VirD4/TraG/TraD (COG3505): EHF36_RS02040 (WP_134838000.1, 667 aa), EHF36_RS12240 (WP_134838688.1, 664 aa)
- TraF, Type IV secretion/DNA transfer system protease TraF (COG4959): EHF36_RS02015 (WP_134837995.1, 182 aa), EHF36_RS12365 (WP_134838701.1, 199 aa)
- TrbD, Type IV secretion/DNA transfer system protein TrbD, VirB3/TrbD family (COG5268): EHF36_RS02060 (WP_134838002.1, 90 aa), EHF36_RS12220 (WP_068370401.1, 94 aa)
- TrbF, Type IV secretion/DNA transfer system protein TrbF, VirB8/TrbF family (COG3701): EHF36_RS02085 (WP_134838006.1, 237 aa), EHF36_RS12200 (WP_134838684.1, 234 aa)
- TrbL, Type IV secretion/DNA transfer system protein TrbL, VirB6//TrbL family (COG3846): EHF36_RS06025 (WP_240733309.1, 483 aa), EHF36_RS12205 (WP_134838685.1, 463 aa)
Not found in this genome: VirB1 (COG6031), VirB3 (COG3702), VirB5 (COG6032), VirB6 (COG3704), VirB7 (COG6033), VirB8 (COG3736), VirB11 (COG0630), VirJ (COG3946)
